A KEGG organism pathway
Organism: Vescimonas coprocola (Prokaryotes > Bacteria > Clostridia > Vescimonas)
Genes are placed on KEGG's reference pathway by orthology. The organism may not use every step.

[Reactions]
* Hydrogen selenide => Selenophosphoric acid. ATP + Hydrogen selenide + H2O <=> AMP + Selenophosphoric acid + Orthophosphate (R03595, EC 2.7.9.3). Catalysed by selenide, water dikinase: selD (MM50RIKEN_11420).
* L-Seryl-tRNA(Sec) + Selenophosphoric acid => L-Selenocysteinyl-tRNA(Sec). L-Seryl-tRNA(Sec) + Selenophosphoric acid <=> L-Selenocysteinyl-tRNA(Sec) + Orthophosphate (R08219, EC 2.9.1.1). Catalysed by L-seryl-tRNA(Ser) seleniumtransferase: selA (MM50RIKEN_00110).
* L-Selenocystathionine => Selenohomocysteine. L-Selenocystathionine + H2O <=> Selenohomocysteine + Ammonia + Pyruvate (R04941, EC 4.4.1.13). Catalysed by cysteine-S-conjugate beta-lyase: MM50RIKEN_17550.
* L-Selenomethionine => Selenomethionyl-tRNA(Met). ATP + L-Selenomethionine + tRNA(Met) <=> AMP + Diphosphate + Selenomethionyl-tRNA(Met) (R04773, EC 6.1.1.10). Catalysed by methionyl-tRNA synthetase: metG (MM50RIKEN_21370).
* Selenate => Selenite. Selenite + H2O + Ferricytochrome c <=> Selenate + Ferrocytochrome c (R07229, EC 1.97.1.9). Catalysed by putative selenate reductase: MM50RIKEN_05550.
* Selenite => Hydrogen selenide. Hydrogen selenide + 3 NADP+ + 3 H2O <=> Selenite + 3 NADPH + 5 H+ (R03596, EC 1.8.1.9). Catalysed by thioredoxin reductase (NADPH): trxB3 (MM50RIKEN_00160), MM50RIKEN_15600.
* Methylselenic acid => Methaneselenol. 2 NADPH + 2 H+ + Methylselenic acid <=> 2 NADP+ + 2 H2O + Methaneselenol (R09372, EC 1.8.1.9). Catalysed by thioredoxin reductase (NADPH): trxB3, MM50RIKEN_15600.

The pathway described above: Selenocompound metabolism - Vescimonas coprocola
KEGG pathway vcop00450
Class: Metabolism > Metabolism of other amino acids
